Phenylalanine, tyrosine and tryptophan biosynthesis - Skermanella mucosa
KEGG pathway smuc00400
Organism: Skermanella mucosa (Prokaryotes > Bacteria > Alphaproteobacteria > Skermanella)
Projected from a reference pathway through KEGG orthologs, so not all of it need apply to this organism.
Class: Metabolism > Amino acid metabolism

[Shikimate pathway, phosphoenolpyruvate + erythrose-4P => chorismate (module M00022, complete in this genome)]
1) Phosphoenolpyruvate + D-Erythrose 4-phosphate => 2-Dehydro-3-deoxy-D-arabino-heptonate 7-phosphate. Phosphoenolpyruvate + D-Erythrose 4-phosphate + H2O <=> 2-Dehydro-3-deoxy-D-arabino-heptonate 7-phosphate + Orthophosphate (R01826, EC 2.5.1.54). Catalysed by 3-deoxy-7-phosphoheptulonate synthase: JL100_012980.
2) 2-Dehydro-3-deoxy-D-arabino-heptonate 7-phosphate => 3-Dehydroquinate. 2-Dehydro-3-deoxy-D-arabino-heptonate 7-phosphate <=> 3-Dehydroquinate + Orthophosphate (R03083, EC 4.2.3.4). Catalysed by 3-dehydroquinate synthase: aroB (JL100_001875).
3) 3-Dehydroquinate <=> 3-Dehydroshikimate. 3-Dehydroquinate <=> 3-Dehydroshikimate + H2O (R03084, EC 4.2.1.10). Catalysed by 3-dehydroquinate dehydratase II: aroQ (JL100_006805).
4) 3-Dehydroshikimate <=> Shikimate. Shikimate + NADP+ <=> 3-Dehydroshikimate + NADPH + H+ (R02413, EC 1.1.1.25). Catalysed by shikimate dehydrogenase: JL100_028895.
5) Shikimate => Shikimate 3-phosphate. ATP + Shikimate <=> ADP + Shikimate 3-phosphate (R02412, EC 2.7.1.71). Catalysed by shikimate kinase: JL100_001880.
6) Shikimate 3-phosphate <=> 5-O-(1-Carboxyvinyl)-3-phosphoshikimate. Phosphoenolpyruvate + Shikimate 3-phosphate <=> Orthophosphate + 5-O-(1-Carboxyvinyl)-3-phosphoshikimate (R03460, EC 2.5.1.19). Catalysed by 3-phosphoshikimate 1-carboxyvinyltransferase: aroA (JL100_021760).
7) 5-O-(1-Carboxyvinyl)-3-phosphoshikimate => Chorismate. 5-O-(1-Carboxyvinyl)-3-phosphoshikimate <=> Chorismate + Orthophosphate (R01714, EC 4.2.3.5). Catalysed by chorismate synthase: aroC (JL100_017490).

[Tryptophan biosynthesis, chorismate => tryptophan (module M00023, complete in this genome)]
1) Chorismate => Anthranilate. Chorismate + Ammonia <=> Anthranilate + Pyruvate + H2O (R00985, EC 4.1.3.27). Catalysed by anthranilate synthase component I: trpE (JL100_012310); anthranilate synthase component II: JL100_012330; anthranilate synthase: JL100_011440. Alternatively: Chorismate + L-Glutamine <=> Anthranilate + Pyruvate + L-Glutamate (R00986, EC 4.1.3.27). Catalysed by anthranilate synthase component I: trpE; anthranilate synthase component II: JL100_012330; anthranilate synthase: JL100_011440.
2) Anthranilate <=> N-(5-Phospho-D-ribosyl)anthranilate. N-(5-Phospho-D-ribosyl)anthranilate + Diphosphate <=> Anthranilate + 5-Phospho-alpha-D-ribose 1-diphosphate (R01073, EC 2.4.2.18). Catalysed by anthranilate phosphoribosyltransferase: trpD (JL100_012335).
3) N-(5-Phospho-D-ribosyl)anthranilate <=> 1-(2-Carboxyphenylamino)-1-deoxy-D-ribulose 5-phosphate (R03509, EC 5.3.1.24). Catalysed by phosphoribosylanthranilate isomerase: JL100_021695.
4) 1-(2-Carboxyphenylamino)-1-deoxy-D-ribulose 5-phosphate <=> Indoleglycerol phosphate. 1-(2-Carboxyphenylamino)-1-deoxy-D-ribulose 5-phosphate <=> Indoleglycerol phosphate + CO2 + H2O (R03508, EC 4.1.1.48). Catalysed by indole-3-glycerol phosphate synthase: trpC (JL100_012340).
5) Indoleglycerol phosphate <=> L-Tryptophan. L-Serine + Indoleglycerol phosphate <=> L-Tryptophan + D-Glyceraldehyde 3-phosphate + H2O (R02722, EC 4.2.1.20). Catalysed by tryptophan synthase alpha chain: trpA (JL100_004915); tryptophan synthase beta chain: trpB (JL100_004910).

[Tyrosine biosynthesis, chorismate => arogenate => tyrosine (module M00040, partly present)]
1) Chorismate <=> Prephenate (R01715, EC 5.4.99.5). Catalysed by chorismate mutase / prephenate dehydratase: JL100_016760.
2) Prephenate => L-Arogenate. Reaction R01731. No gene is listed for this step.
3) L-Arogenate => L-Tyrosine. L-Arogenate + NAD+ <=> L-Tyrosine + CO2 + NADH + H+ (R00732, EC 1.3.1.43). Catalysed by cyclohexadieny/prephenate dehydrogenase: JL100_016750.

[Further reactions]
Prephenate => Phenylpyruvate. Prephenate <=> Phenylpyruvate + H2O + CO2 (R01373, EC 4.2.1.51). Catalysed by prephenate dehydratase: JL100_024935; chorismate mutase / prephenate dehydratase: JL100_016760.
Phenylpyruvate <=> L-Phenylalanine. L-Phenylalanine + 2-Oxoglutarate <=> Phenylpyruvate + L-Glutamate (R00694, EC 2.6.1.1, 2.6.1.9). Catalysed by aspartate aminotransferase: JL100_020855; histidinol-phosphate aminotransferase: hisC (JL100_012410), hisC (JL100_016755).
Prephenate <=> 3-(4-Hydroxyphenyl)pyruvate. Prephenate + NAD+ <=> 3-(4-Hydroxyphenyl)pyruvate + CO2 + NADH + H+ (R01728, EC 1.3.1.12). Catalysed by cyclohexadieny/prephenate dehydrogenase: JL100_016750.
3-(4-Hydroxyphenyl)pyruvate <=> L-Tyrosine. L-Tyrosine + 2-Oxoglutarate <=> 3-(4-Hydroxyphenyl)pyruvate + L-Glutamate (R00734, EC 2.6.1.1, 2.6.1.9). Catalysed by aspartate aminotransferase: JL100_020855; histidinol-phosphate aminotransferase: hisC.
L-Arogenate => L-Phenylalanine. L-Arogenate <=> L-Phenylalanine + H2O + CO2 (R00691, EC 4.2.1.51). Catalysed by prephenate dehydratase: JL100_024935; chorismate mutase / prephenate dehydratase: JL100_016760.
Indoleglycerol phosphate <=> Indole. Indoleglycerol phosphate <=> Indole + D-Glyceraldehyde 3-phosphate (R02340, EC 4.2.1.20). Catalysed by tryptophan synthase alpha chain: trpA; tryptophan synthase beta chain: trpB.
Indole => L-Tryptophan. L-Serine + Indole <=> L-Tryptophan + H2O (R00674, EC 4.2.1.20). Catalysed by tryptophan synthase alpha chain: trpA; tryptophan synthase beta chain: trpB.
L-Phenylalanine => L-Tyrosine. Tetrahydrobiopterin + L-Phenylalanine + Oxygen <=> Dihydrobiopterin + L-Tyrosine + H2O (R01795, EC 1.14.16.1). Catalysed by phenylalanine-4-hydroxylase: phhA (JL100_014190).

[Modules complete in this genome]
Shikimate pathway, phosphoenolpyruvate + erythrose-4P => chorismate (M00022)
Tryptophan biosynthesis, chorismate => tryptophan (M00023)
